unsaturated, even numbered fatty acid β-oxidation

Organism: Rosa chinensis
Source: RchinensisCyc enzyme list, placed on PMN pathways by enzyme name (computationally predicted pathway/genome database)

Identifier: PWY-5138
Synonyms: fatty acid β-oxidation IV (unsaturated, even number)
Pathway class: Fatty Acid Degradation
Evidence in the reference record: computational

Summary (from the reference record of this pathway):
Some of the most prevalent fatty acids in lipid storage tissues, such as linoleate and α-linolenate, contain cis-double bonds on even-numbered carbons. When such fatty acids are processed by the first enzyme of the core β-oxidation pathway, short-chain acyl-CoA oxidase (see fatty acid β-oxidation II (peroxisome)), they are converted into a (2E,4Z)-2,4-dienoyl-CoA. This intermediate cannot proceed directly through the core β-oxidation pathway, and must be processed via either of two alternative routes. In the first route a (2E,4Z)-2,4-dienoyl-CoA enters the so called reductase/isomerase pathway, which involves the enzymes 2,4-dienoyl-CoA reductase and delta-3, delta2-enoyl-CoA isomerase. In this route the dienoyl-CoA is converted to a (2E)-2-enoyl-CoA, which can be processed further by the core β-oxidation pathway. Alternatively, a (2E,4Z)-2,4-dienoyl-CoA can be converted to a (2Z)-2-enoyl-CoA through one more cycle of core beta-oxidation pathway. A cis-2-enoyl-CoA cannot be completely degraded via the core β-oxidation pathway since its hydratation yields a 2,3,4-saturated (3R)-3-hydroxyacyl-CoA which is not a substrate for ENZRXN-12592. Thus, the D-3-hydroxyacyl-CoA enters the so called epimerase pathway that involves converting a 2,3,4-saturated (3R)-3-hydroxyacyl-CoA to a 2,3,4-saturated (3S)-3-hydroxyacyl-CoA by ENZRXN-12606. Alternatively, this conversion can be performed by two stereo-specific enoyl-CoA hydratases. The L-3-hydroxyacyl-CoA then returns to the core β-oxidation pathway for complete degradation. The ENZRXN-12609 and ENZRXN-12606 activities, together with two enzyme activities also found in the core β-oxidation pathway, namely ENZRXN-12601 (2-enoyl-CoA hydratase I) and ENZRXN-12592, are attributed to a single multifunctional protein (MFP). Studies in Cucumis sativus cotyledon suggested the epimerase pathway is much more effective than the reductase/isomerase pathway [PMID 1879422], whereas studies in Arabidopsis thaliana indicated that both pathways have a similar contribution [PMID 11080293].

Steps:
1. a 2,3,4-saturated (3R)-3-hydroxyacyl-CoA <=> a 2,3,4-saturated (3S)-3-hydroxyacyl-CoA (EC 5.1.2.3; OHBUTYRYL-COA-EPIM-RXN)
   no enzyme is linked to this step in the database
2. a 2,3,4-saturated (3R)-3-hydroxyacyl-CoA => a (2E)-2-enoyl-CoA + H2O (EC 4.2.1.119; RXN-7699)
   enzyme: D-specific enoyl-CoA hydratase, encoded by RcHm_v2.0_Chr5g0060661, RcHm_v2.0_Chr6g0303911, RcHm_v2.0_Chr6g0307931
3. a (2E,4Z)-2,4-dienoyl-CoA + NADPH + H+ => a (3E)-3-enoyl-CoA + NADP+ (EC 1.3.1.124; RXN-7835)
   enzyme: 2,4-dienoyl-CoA reductase, encoded by RcHm_v2.0_Chr6g0286111, RcHm_v2.0_Chr5g0020441, RcHm_v2.0_Chr5g0024271
4. a (3E)-3-enoyl-CoA <=> a (2E)-2-enoyl-CoA (EC 5.3.3.8; RXN-7836)
   enzyme: enoyl-CoA isomerase, encoded by RcHm_v2.0_Chr2g0090001, RcHm_v2.0_Chr6g0255211, RcHm_v2.0_Chr4g0391851, RcHm_v2.0_Chr1g0366311, RcHm_v2.0_Chr1g0366321, RcHm_v2.0_Chr4g0423051
5. a (2E)-2-enoyl-CoA + H2O <=> a 2,3,4-saturated (3S)-3-hydroxyacyl-CoA (EC 4.2.1.17; ENOYL-COA-HYDRAT-RXN)
   enzyme: enoyl-CoA hydratase, encoded by RcHm_v2.0_Chr2g0090001, RcHm_v2.0_Chr1g0345211, RcHm_v2.0_Chr1g0345221, RcHm_v2.0_Chr6g0255211, RcHm_v2.0_Chr4g0423051
   follows step 2

Genes (14): RcHm_v2.0_Chr5g0060661, RcHm_v2.0_Chr6g0303911, RcHm_v2.0_Chr6g0307931, RcHm_v2.0_Chr6g0286111, RcHm_v2.0_Chr5g0020441, RcHm_v2.0_Chr5g0024271, RcHm_v2.0_Chr2g0090001, RcHm_v2.0_Chr6g0255211, RcHm_v2.0_Chr4g0391851, RcHm_v2.0_Chr1g0366311, RcHm_v2.0_Chr1g0366321, RcHm_v2.0_Chr4g0423051, RcHm_v2.0_Chr1g0345211, RcHm_v2.0_Chr1g0345221
